Organism: Zea mays
Source: MapMan bin assignment (MapMan store resource 537)

Genes assigned to this bin (3):
- LOC100283732 (3-methyl-2-oxobutanoate hydroxymethyltransferase)
- Zm00001d034408
- Zm00001d044910

MapMan bin: Coenzyme metabolism > coenzyme A biosynthesis > pantothenate biosynthesis > ketopantoate hydroxymethyltransferase (PanB)
Identifier: 7.4.1.1
Parent bin: Coenzyme metabolism > coenzyme A biosynthesis > pantothenate biosynthesis
